A KEGG organism pathway
Organism: Schaalia meyeri (Prokaryotes > Bacteria > Actinomycetota > Schaalia)
The steps and any description are KEGG's general ones. This genome's genes are matched to them by orthology.

Reaction sequence 1 (genes listed for only part of it):
(1) GTP => Formamidopyrimidine nucleoside triphosphate. GTP + H2O <=> Formamidopyrimidine nucleoside triphosphate (R00428, EC 3.5.4.16). Catalysed by GTP cyclohydrolase IA: ADJ76_06470.
(2) Formamidopyrimidine nucleoside triphosphate => 2,5-Diaminopyrimidine nucleoside triphosphate. Formamidopyrimidine nucleoside triphosphate + H2O <=> 2,5-Diaminopyrimidine nucleoside triphosphate + Formate (R05046, EC 3.5.4.16). Catalysed by GTP cyclohydrolase IA: ADJ76_06470.
(3) 2,5-Diaminopyrimidine nucleoside triphosphate <=> 2,5-Diamino-6-(5'-triphosphoryl-3',4'-trihydroxy-2'-oxopentyl)-amino-4-oxopyrimidine (R05048, EC 3.5.4.16). Catalysed by GTP cyclohydrolase IA: ADJ76_06470.
(4) 2,5-Diamino-6-(5'-triphosphoryl-3',4'-trihydroxy-2'-oxopentyl)-amino-4-oxopyrimidine => 7,8-Dihydroneopterin 3'-triphosphate. 7,8-Dihydroneopterin 3'-triphosphate + H2O <=> 2,5-Diamino-6-(5'-triphosphoryl-3',4'-trihydroxy-2'-oxopentyl)-amino-4-oxopyrimidine (R04639, EC 3.5.4.16). Catalysed by GTP cyclohydrolase IA: ADJ76_06470.
(5) 7,8-Dihydroneopterin 3'-triphosphate => Dihydroneopterin phosphate. Reaction R04638. No gene is listed for this step.
(6) Dihydroneopterin phosphate => 7,8-Dihydroneopterin. Reaction R04621. No gene is listed for this step.
(7) 7,8-Dihydroneopterin => 6-(Hydroxymethyl)-7,8-dihydropterin. 7,8-Dihydroneopterin <=> Glycolaldehyde + 6-(Hydroxymethyl)-7,8-dihydropterin (R03504, EC 4.1.2.25). Catalysed by dihydroneopterin aldolase / 2-amino-4-hydroxy-6-hydroxymethyldihydropteridine diphosphokinase: ADJ76_06460.
(8) 6-(Hydroxymethyl)-7,8-dihydropterin => 6-Hydroxymethyl-7,8-dihydropterin diphosphate. ATP + 6-(Hydroxymethyl)-7,8-dihydropterin <=> AMP + 6-Hydroxymethyl-7,8-dihydropterin diphosphate (R03503, EC 2.7.6.3). Catalysed by dihydroneopterin aldolase / 2-amino-4-hydroxy-6-hydroxymethyldihydropteridine diphosphokinase: ADJ76_06460.
(9) From the product of step 7: 6-(Hydroxymethyl)-7,8-dihydropterin => Dihydropteroate. 6-(Hydroxymethyl)-7,8-dihydropterin + 4-Aminobenzoate <=> Dihydropteroate + H2O (R03066, EC 2.5.1.15). Catalysed by dihydropteroate synthase: ADJ76_06465.
(10) From the product of step 8: 6-Hydroxymethyl-7,8-dihydropterin diphosphate => Dihydropteroate. 6-Hydroxymethyl-7,8-dihydropterin diphosphate + 4-Aminobenzoate <=> Diphosphate + Dihydropteroate (R03067, EC 2.5.1.15). Catalysed by dihydropteroate synthase: ADJ76_06465.
(11) Dihydropteroate => Dihydrofolate. ATP + Dihydropteroate + L-Glutamate <=> ADP + Orthophosphate + Dihydrofolate (R02237, EC 6.3.2.12, 6.3.2.17). Catalysed by dihydrofolate synthase / folylpolyglutamate synthase: ADJ76_02410.
(12) Dihydrofolate <=> Tetrahydrofolate. Tetrahydrofolate + NAD+ <=> Dihydrofolate + NADH + H+ (R00936, EC 1.5.1.3). Catalysed by dihydrofolate reductase: ADJ76_01740. Alternatively: Tetrahydrofolate + NADP+ <=> Dihydrofolate + NADPH + H+ (R00939, EC 1.5.1.3). Catalysed by dihydrofolate reductase: ADJ76_01740.

Further reactions:
- Adenylated molybdopterin => Molybdoenzyme molybdenum cofactor. Adenylated molybdopterin + Molybdate <=> Molybdoenzyme molybdenum cofactor + AMP + H2O (R09735, EC 2.10.1.1). Catalysed by molybdopterin molybdotransferase: ADJ76_00265.
- Dihydrofolate <=> Folate. Dihydrofolate + NAD+ <=> Folate + NADH + H+ (R02235, EC 1.5.1.3). Catalysed by dihydrofolate reductase: ADJ76_01740.
- Folate => Tetrahydrofolate. Tetrahydrofolate + 2 NAD+ <=> Folate + 2 NADH + 2 H+ (R00937, EC 1.5.1.3). Catalysed by dihydrofolate reductase: ADJ76_01740.
- Tetrahydrofolate <=> THF-L-glutamate. ATP + Tetrahydrofolate + L-Glutamate <=> ADP + Orthophosphate + THF-L-glutamate (R00942, EC 6.3.2.17). Catalysed by dihydrofolate synthase / folylpolyglutamate synthase: ADJ76_02410.
- Folate => Tetrahydrofolate. Tetrahydrofolate + 2 NADP+ <=> Folate + 2 NADPH + 2 H+ (R00940, EC 1.5.1.3). Catalysed by dihydrofolate reductase: ADJ76_01740.
- Dihydrofolate <=> Folate. Dihydrofolate + NADP+ <=> Folate + NADPH + H+ (R02236, EC 1.5.1.3). Catalysed by dihydrofolate reductase: ADJ76_01740.
- 7,8-Dihydrobiopterin => Tetrahydrobiopterin. Tetrahydrobiopterin + NADP+ <=> 7,8-Dihydrobiopterin + NADPH + H+ (R11765, EC 1.5.1.3). Catalysed by dihydrofolate reductase: ADJ76_01740.
- THF-polyglutamate <=> THF-polyglutamate. ATP + THF-polyglutamate(n) + L-Glutamate <=> ADP + Orthophosphate + THF-polyglutamate(n+1) (R04241, EC 6.3.2.17). Catalysed by dihydrofolate synthase / folylpolyglutamate synthase: ADJ76_02410.

The pathway described above: Folate biosynthesis - Schaalia meyeri
KEGG pathway amy00790
Class: Metabolism > Metabolism of cofactors and vitamins
